Organism: Synergistes jonesii. Proteins placed by automatic annotation (unreviewed entries).

Sub-pathway: L-methionine from S-methyl-5-thio-alpha-D-ribose 1-phosphate
Step 1 of 6: S-methyl-5-thioribose-1-phosphate isomerase (EC 5.3.1.23). Genes: mtnA (EH55_07650, A0A073IPZ0)
  5-(methylsulfanyl)-alpha-D-ribose 1-phosphate = 5-(methylsulfanyl)-D-ribulose 1-phosphate [RHEA:19989]

Pathway: L-methionine biosynthesis via salvage pathway (amino-acid biosynthesis) in Synergistes jonesii.
